Clusters of the STRING functional association network
Organism: Pseudoalteromonas prydzensis

Mixed, incl. FtsX-like permease family, and Bacterial regulatory protein, Fis family: GCA_001661495_02302, GCA_001661495_02303, GCA_001661495_02304, GCA_001661495_02305, GCA_001661495_02306
Mixed, incl. FtsX-like permease family, and Bacterial regulatory protein, Fis family: GCA_001661495_02354, GCA_001661495_02355, GCA_001661495_02356, GCA_001661495_02357, GCA_001661495_02358
Mixed, incl. FtsX-like permease family, and Bacterial regulatory protein, Fis family: GCA_001661495_01514, GCA_001661495_01515, GCA_001661495_01516, GCA_001661495_01517, GCA_001661495_01518, GCA_001661495_01519
Mixed, incl. Patched family, and Cation efflux family: GCA_001661495_00671, GCA_001661495_00672, GCA_001661495_00673, GCA_001661495_00674, GCA_001661495_00675
Negative regulation of secretion, and Efflux transmembrane transporter activity: GCA_001661495_00620, GCA_001661495_00621, GCA_001661495_00622, GCA_001661495_00623, GCA_001661495_00624
Mixed, incl. Outer membrane efflux protein, and ABC transporter transmembrane region: GCA_001661495_02097, GCA_001661495_02098, GCA_001661495_02100, GCA_001661495_02101, GCA_001661495_02102, GCA_001661495_03982, GCA_001661495_03983, GCA_001661495_03984, GCA_001661495_03985, GCA_001661495_03986
Mixed, incl. Barrel-sandwich domain of CusB or HlyD membrane-fusion, and Parallel beta-helix repeats: GCA_001661495_03982, GCA_001661495_03983, GCA_001661495_03984, GCA_001661495_03985, GCA_001661495_03986
Mixed, incl. LapD/MoxY periplasmic domain, and Transglutaminase-like superfamily: GCA_001661495_02097, GCA_001661495_02098, GCA_001661495_02100, GCA_001661495_02101, GCA_001661495_02102
Mixed, incl. Nucleoside recognition, and Aminoacyl-tRNA editing domain: GCA_001661495_00606, GCA_001661495_00607, GCA_001661495_00608, GCA_001661495_00609, GCA_001661495_00610
Mostly uncharacterized, incl. Bacterial regulatory protein, Fis family, and RHS Repeat: GCA_001661495_00629, GCA_001661495_00630, GCA_001661495_00631, GCA_001661495_00632, GCA_001661495_00633, GCA_001661495_00634, GCA_001661495_00635, GCA_001661495_00636, GCA_001661495_00637, GCA_001661495_00638, GCA_001661495_00639, GCA_001661495_00640, GCA_001661495_00641, GCA_001661495_00642, GCA_001661495_00643, GCA_001661495_00644, GCA_001661495_00645, GCA_001661495_00646, GCA_001661495_00647, GCA_001661495_00648, GCA_001661495_00649, GCA_001661495_00650, GCA_001661495_00651, GCA_001661495_00652, GCA_001661495_00653
Mostly uncharacterized, incl. RHS Repeat, and Domain of unknown function (DUF4440): GCA_001661495_00634, GCA_001661495_00640, GCA_001661495_00641, GCA_001661495_00642, GCA_001661495_00643, GCA_001661495_00644, GCA_001661495_00645, GCA_001661495_00646, GCA_001661495_00647, GCA_001661495_00648, GCA_001661495_00649, GCA_001661495_00650, GCA_001661495_00651, GCA_001661495_00652, GCA_001661495_00653
Uncharacterized: GCA_001661495_00640, GCA_001661495_00641, GCA_001661495_00642, GCA_001661495_00643, GCA_001661495_00644
Mixed, incl. Telomere recombination, and 16S rRNA methyltransferase RsmB/F: GCA_001661495_04019, GCA_001661495_04020, GCA_001661495_04021, GCA_001661495_04024, GCA_001661495_04025, GCA_001661495_04026
Mixed, incl. Domain of unknown function (DUF4440), and Amidohydrolase family: GCA_001661495_00634, GCA_001661495_00648, GCA_001661495_00649, GCA_001661495_00650, GCA_001661495_00651, GCA_001661495_00652, GCA_001661495_00653
Mixed, incl. Gram-negative porin, and Citrate transporter: GCA_001661495_00629, GCA_001661495_00630, GCA_001661495_00631, GCA_001661495_00632, GCA_001661495_00633, GCA_001661495_00635, GCA_001661495_00636, GCA_001661495_00637, GCA_001661495_00638, GCA_001661495_00639
Mixed, incl. Gram-negative porin, and Citrate transporter: GCA_001661495_00629, GCA_001661495_00630, GCA_001661495_00631, GCA_001661495_00632, GCA_001661495_00633
Signal: GCA_001661495_00635, GCA_001661495_00636, GCA_001661495_00637, GCA_001661495_00638, GCA_001661495_00639
Mixed, incl. Anti-sigma-28 factor, FlgM, and Lipopolysaccharide core region metabolic process: GCA_001661495_01192, GCA_001661495_01205, GCA_001661495_01209, GCA_001661495_01215, GCA_001661495_01230
Mixed, incl. LytTr DNA-binding domain, and Histidine kinase: GCA_001661495_00049, GCA_001661495_00050, GCA_001661495_00687, GCA_001661495_00688, GCA_001661495_00689, GCA_001661495_00690, GCA_001661495_00691, GCA_001661495_01421, GCA_001661495_01422, GCA_001661495_01907, GCA_001661495_01908, GCA_001661495_02364, GCA_001661495_02378, GCA_001661495_02379, GCA_001661495_02380, GCA_001661495_02381, GCA_001661495_02382, GCA_001661495_02383, GCA_001661495_03168, GCA_001661495_03169, GCA_001661495_03170, GCA_001661495_03171, GCA_001661495_03354, GCA_001661495_03355, GCA_001661495_03848, GCA_001661495_03849, GCA_001661495_03850, GCA_001661495_04453, GCA_001661495_04454
Mixed, incl. LytTr DNA-binding domain, and Histidine kinase: GCA_001661495_00049, GCA_001661495_00050, GCA_001661495_00687, GCA_001661495_00688, GCA_001661495_00689, GCA_001661495_00690, GCA_001661495_00691, GCA_001661495_01421, GCA_001661495_01422, GCA_001661495_01907, GCA_001661495_01908, GCA_001661495_02364, GCA_001661495_02378, GCA_001661495_02379, GCA_001661495_02380, GCA_001661495_02381, GCA_001661495_02382, GCA_001661495_02383, GCA_001661495_03354, GCA_001661495_03355, GCA_001661495_03848, GCA_001661495_03849, GCA_001661495_03850
LytTr DNA-binding domain, and Histidine kinase: GCA_001661495_00049, GCA_001661495_00050, GCA_001661495_00687, GCA_001661495_00688, GCA_001661495_00689, GCA_001661495_00690, GCA_001661495_00691, GCA_001661495_01421, GCA_001661495_01422, GCA_001661495_01907, GCA_001661495_01908, GCA_001661495_02364, GCA_001661495_03354, GCA_001661495_03355, GCA_001661495_03848, GCA_001661495_03849, GCA_001661495_03850
LytTr DNA-binding domain, and Histidine kinase: GCA_001661495_00049, GCA_001661495_00050, GCA_001661495_01421, GCA_001661495_01422, GCA_001661495_01907, GCA_001661495_01908, GCA_001661495_02364, GCA_001661495_03354, GCA_001661495_03355, GCA_001661495_03848, GCA_001661495_03849, GCA_001661495_03850
LytTr DNA-binding domain, and Histidine kinase: GCA_001661495_01421, GCA_001661495_01422, GCA_001661495_02364, GCA_001661495_03354, GCA_001661495_03355
Mixed, incl. Glycosyl hydrolases family 16, and Glycosyl hydrolase family 3 C-terminal domain: GCA_001661495_00687, GCA_001661495_00688, GCA_001661495_00689, GCA_001661495_00690, GCA_001661495_00691
Mixed, incl. HTH domain, and Single cache domain 3: GCA_001661495_02379, GCA_001661495_02380, GCA_001661495_02381, GCA_001661495_02382, GCA_001661495_02383
Mixed, incl. Putative inner membrane exporter, YdcZ , and Peptidyl-lysine acetylation: GCA_001661495_03168, GCA_001661495_03169, GCA_001661495_03170, GCA_001661495_03171, GCA_001661495_04453, GCA_001661495_04454
Mixed, incl. Stress response, and Proteasome complex: GCA_001661495_00469, GCA_001661495_00611, GCA_001661495_00612, GCA_001661495_01380, GCA_001661495_01435, GCA_001661495_01499, GCA_001661495_01533, GCA_001661495_01534, GCA_001661495_02226, GCA_001661495_02489, GCA_001661495_02600, GCA_001661495_02659, GCA_001661495_02660, GCA_001661495_02661, GCA_001661495_02961, GCA_001661495_03028, GCA_001661495_03029, GCA_001661495_03218, GCA_001661495_03304, GCA_001661495_03707, GCA_001661495_03856, GCA_001661495_03857, GCA_001661495_03858, GCA_001661495_03925, GCA_001661495_03926, GCA_001661495_03927, GCA_001661495_03928, GCA_001661495_03929, GCA_001661495_03931, GCA_001661495_03932, GCA_001661495_03939, GCA_001661495_03940
Mixed, incl. Stress response, and Proteasome complex: GCA_001661495_00611, GCA_001661495_00612, GCA_001661495_01380, GCA_001661495_01435, GCA_001661495_01499, GCA_001661495_01533, GCA_001661495_01534, GCA_001661495_02489, GCA_001661495_02600, GCA_001661495_02659, GCA_001661495_02660, GCA_001661495_02661, GCA_001661495_02961, GCA_001661495_03028, GCA_001661495_03029, GCA_001661495_03218, GCA_001661495_03304, GCA_001661495_03856, GCA_001661495_03857, GCA_001661495_03858, GCA_001661495_03939, GCA_001661495_03940
Mostly uncharacterized, incl. Cell aggregation, and cyclic-di-GMP binding: GCA_001661495_00910, GCA_001661495_00911, GCA_001661495_00941, GCA_001661495_01086, GCA_001661495_01087, GCA_001661495_01099, GCA_001661495_01126, GCA_001661495_01671, GCA_001661495_01814, GCA_001661495_01815, GCA_001661495_02004, GCA_001661495_02086, GCA_001661495_02087, GCA_001661495_02088, GCA_001661495_02095, GCA_001661495_02096, GCA_001661495_02202, GCA_001661495_02203, GCA_001661495_02424, GCA_001661495_02449, GCA_001661495_02450, GCA_001661495_02537, GCA_001661495_02741, GCA_001661495_02742, GCA_001661495_02743, GCA_001661495_02745, GCA_001661495_02746, GCA_001661495_02934, GCA_001661495_03161, GCA_001661495_03183, GCA_001661495_03473, GCA_001661495_03649, GCA_001661495_03652, GCA_001661495_03653, GCA_001661495_03654, GCA_001661495_03655, GCA_001661495_03693, GCA_001661495_03753, GCA_001661495_03824, GCA_001661495_03923, GCA_001661495_03950, GCA_001661495_03958, GCA_001661495_03959, GCA_001661495_04048, GCA_001661495_04083, GCA_001661495_04096, GCA_001661495_04109, GCA_001661495_04110, GCA_001661495_04111, GCA_001661495_04112, GCA_001661495_04130, GCA_001661495_04316, GCA_001661495_04562, GCA_001661495_04563, GCA_001661495_04564
Mixed, incl. cyclic-di-GMP binding, and Cell aggregation: GCA_001661495_00910, GCA_001661495_00911, GCA_001661495_00941, GCA_001661495_01086, GCA_001661495_01087, GCA_001661495_01126, GCA_001661495_01671, GCA_001661495_01815, GCA_001661495_02004, GCA_001661495_02086, GCA_001661495_02087, GCA_001661495_02088, GCA_001661495_02095, GCA_001661495_02096, GCA_001661495_02741, GCA_001661495_02742, GCA_001661495_02743, GCA_001661495_02745, GCA_001661495_02746, GCA_001661495_02934, GCA_001661495_03161, GCA_001661495_03649, GCA_001661495_03652, GCA_001661495_03653, GCA_001661495_03654, GCA_001661495_03655, GCA_001661495_03693, GCA_001661495_03753, GCA_001661495_03824, GCA_001661495_03923, GCA_001661495_03950, GCA_001661495_04048, GCA_001661495_04083, GCA_001661495_04096, GCA_001661495_04130, GCA_001661495_04563, GCA_001661495_04564
Mixed, incl. cyclic-di-GMP binding, and Polysaccharide transport: GCA_001661495_00910, GCA_001661495_00911, GCA_001661495_00941, GCA_001661495_01086, GCA_001661495_01087, GCA_001661495_01126, GCA_001661495_01671, GCA_001661495_01815, GCA_001661495_02004, GCA_001661495_02086, GCA_001661495_02087, GCA_001661495_02088, GCA_001661495_02095, GCA_001661495_02096, GCA_001661495_02741, GCA_001661495_02742, GCA_001661495_02743, GCA_001661495_02745, GCA_001661495_02746, GCA_001661495_02934, GCA_001661495_03161, GCA_001661495_03649, GCA_001661495_03693, GCA_001661495_03753, GCA_001661495_03824, GCA_001661495_03923, GCA_001661495_03950, GCA_001661495_04048, GCA_001661495_04083, GCA_001661495_04096, GCA_001661495_04130
Mixed, incl. cyclic-di-GMP binding, and Polysaccharide transport: GCA_001661495_00910, GCA_001661495_00911, GCA_001661495_00941, GCA_001661495_01086, GCA_001661495_01087, GCA_001661495_01126, GCA_001661495_02004, GCA_001661495_02086, GCA_001661495_02087, GCA_001661495_02088, GCA_001661495_02095, GCA_001661495_02096, GCA_001661495_02934, GCA_001661495_03161, GCA_001661495_03693, GCA_001661495_03753, GCA_001661495_03824, GCA_001661495_03923, GCA_001661495_03950, GCA_001661495_04048, GCA_001661495_04096, GCA_001661495_04130
Mixed, incl. Polysaccharide transport, and PilZ domain: GCA_001661495_00941, GCA_001661495_01126, GCA_001661495_02004, GCA_001661495_02086, GCA_001661495_02087, GCA_001661495_02088, GCA_001661495_02095, GCA_001661495_02096, GCA_001661495_03161, GCA_001661495_03693, GCA_001661495_03753, GCA_001661495_03824, GCA_001661495_03923, GCA_001661495_03950, GCA_001661495_04048, GCA_001661495_04096, GCA_001661495_04130
Mixed, incl. Polysaccharide transport, and PilZ domain: GCA_001661495_01126, GCA_001661495_02086, GCA_001661495_02087, GCA_001661495_02088, GCA_001661495_02095, GCA_001661495_02096, GCA_001661495_03161, GCA_001661495_03693, GCA_001661495_04096, GCA_001661495_04130
Stress response, and Proteasome complex: GCA_001661495_00611, GCA_001661495_00612, GCA_001661495_01380, GCA_001661495_01435, GCA_001661495_01499, GCA_001661495_01533, GCA_001661495_01534, GCA_001661495_02489, GCA_001661495_02600, GCA_001661495_02961, GCA_001661495_03028, GCA_001661495_03029, GCA_001661495_03856, GCA_001661495_03857, GCA_001661495_03858, GCA_001661495_03939, GCA_001661495_03940
Polysaccharide transport, and Outer membrane-bounded periplasmic space: GCA_001661495_02086, GCA_001661495_02087, GCA_001661495_02088, GCA_001661495_02095, GCA_001661495_02096
Stress response, and Proteasome complex: GCA_001661495_00611, GCA_001661495_00612, GCA_001661495_01380, GCA_001661495_01499, GCA_001661495_01533, GCA_001661495_01534, GCA_001661495_02489, GCA_001661495_02961, GCA_001661495_03028, GCA_001661495_03029, GCA_001661495_03939, GCA_001661495_03940
Mixed, incl. Protein of unknown function (DUF2884), and HDOD domain: GCA_001661495_00941, GCA_001661495_02004, GCA_001661495_03753, GCA_001661495_03824, GCA_001661495_03950, GCA_001661495_04048
ATP-dependent protein folding chaperone, and Heat shock protein binding: GCA_001661495_00611, GCA_001661495_01380, GCA_001661495_01499, GCA_001661495_03939, GCA_001661495_03940
Mixed, incl. Amidase activity, and Hydrolase activity, acting on carbon-nitrogen (but not peptide) bonds, in linear amidines: GCA_001661495_02741, GCA_001661495_02742, GCA_001661495_02743, GCA_001661495_02745, GCA_001661495_02746
